One subsystem of EMBL GEMs Lewinella cohaerens DSM 23179, a genome-scale metabolic model of Lewinella cohaerens DSM 23179: 103 reactions and 53 genes.
The model file names no subsystems; reactions are grouped by the subsystem or pathway that their identifiers have in BiGG, VMH, KEGG or MetaCyc, so a group may be only a fragment of its pathway.

- AMP + ATP <-> 2 ADP in the cytosol. Adenylate kinase (EC 2.7.4.3), encoded by WP_020537038.1.
- AMP + GTP <-> ADP + GDP in the cytosol. Adentylate kinase (GTP) (EC 2.7.4.4), encoded by WP_020537038.1 or WP_020538234.1.
- 2 ATP + H+ -> P1,P4-Bis(5'-adenosyl) tetraphosphate + Diphosphate in the cytosol. Ap4A synthetase (EC 2.7.7), encoded by WP_020539368.1.
- P1,P4-Bis(5'-adenosyl) tetraphosphate + H2O -> 2 ADP + 2 H+ in the cytosol. Ap4A hydrolase (EC 3.6.1.41), encoded by WP_020536403.1 or WP_083937370.1.
- ATP + H+ + H2O -> ITP + Ammonium in the cytosol. ATP amine hydrolysis (spontaneous) (EC 3.5.4.18), spontaneous (no gene).
- AMP + ITP <-> ADP + IDP in the cytosol. Adentylate kinase (ITP), encoded by WP_020537038.1.
- H2O + ITP -> H+ + IDP + Phosphate in the cytosol. Nucleoside-triphosphatase (ITP) (EC 3.6.1.5), encoded by WP_020536298.1 or WP_020536734.1 or WP_020537212.1.
- H2O + ITP -> H+ + IMP + Diphosphate in the cytosol. Nucleoside triphosphate pyrophosphorylase (itp) (EC 3.6.1.8), encoded by WP_020534438.1 or WP_020539616.1.
- H2O + IMP -> Inosine + Phosphate in the cytosol. 5'-nucleotidase (IMP) (EC 3.1.3.5), encoded by WP_020534306.1 or WP_020538842.1.
- Inosine + Phosphate <-> Hypoxanthine + Alpha-D-Ribose 1-phosphate in the cytosol. Purine-nucleoside phosphorylase (Inosine) (EC 2.4.2.15), encoded by WP_020536345.1.
- H2O + Hypoxanthine + NAD+ -> H+ + NADH + Xanthine in the cytosol. Hypoxanthine dehydrogenase (EC 1.17.1.4), encoded by WP_020534364.1 or WP_020534617.1.
- Phosphate + Xanthosine <-> Alpha-D-Ribose 1-phosphate + Xanthine in the cytosol. Purine-nucleoside phosphorylase (Xanthosine) (EC 2.4.2.1), encoded by WP_020536345.1.
- Adenosine + Phosphate <-> Adenine + Alpha-D-Ribose 1-phosphate in the cytosol. Purine-nucleoside phosphorylase (Adenosine) (EC 2.4.2.1), encoded by WP_020536345.1.
- Deoxyadenosine + Phosphate <-> 2-Deoxy-D-ribose 1-phosphate + Adenine in the cytosol. Purine-nucleoside phosphorylase (Deoxyadenosine) (EC 2.4.2.1), encoded by WP_020536345.1.
- Deoxyuridine + Phosphate <-> 2-Deoxy-D-ribose 1-phosphate + Uracil in the cytosol. Deoxyuridine phosphorylase (EC 2.4.2.4), encoded by WP_020534851.1.
- Deoxyguanosine + Phosphate <-> 2-Deoxy-D-ribose 1-phosphate + Guanine in the cytosol. Purine-nucleoside phosphorylase (Deoxyguanosine) (EC 2.4.2.4), encoded by WP_020536345.1.
- Deoxyinosine + Phosphate <-> 2-Deoxy-D-ribose 1-phosphate + Hypoxanthine in the cytosol. Purine-nucleoside phosphorylase (Deoxyinosine) (EC 2.4.2.4), encoded by WP_020536345.1.
- Phosphate + Thymidine <-> 2-Deoxy-D-ribose 1-phosphate + Thymine in the cytosol. Thymidine phosphorylase (EC 2.4.2.4), encoded by WP_020534851.1.
- Hypoxanthine + 5-Phospho-alpha-D-ribose 1-diphosphate -> IMP + Diphosphate in the cytosol. Hypoxanthine phosphoribosyltransferase (Hypoxanthine) (EC 2.4.2.8), encoded by WP_020536644.1.
- Guanine + H+ + H2O -> Ammonium + Xanthine in the cytosol. Guanine deaminase (EC 3.5.4.3), encoded by WP_020534333.1 or WP_020535377.1 or WP_020539661.1.
- H2O + NAD+ + Xanthine -> H+ + NADH + Urate in the cytosol. Xanthine dehydrogenase (EC 1.17.1.4), encoded by WP_020534364.1 or WP_020534617.1.
- Guanine + 5-Phospho-alpha-D-ribose 1-diphosphate -> GMP + Diphosphate in the cytosol. Guanine phosphoribosyltransferase (EC 2.4.2.8), encoded by WP_020536644.1.
- ATP + GMP <-> ADP + GDP in the cytosol. Guanylate kinase (GMP:ATP) (EC 2.7.4.8), encoded by WP_020538234.1.
- GMP + H2O -> Guanosine + Phosphate in the cytosol. 5'-nucleotidase (GMP) (EC 3.1.3.5), encoded by WP_020534306.1 or WP_020538842.1 or WP_020538843.1.
- Guanosine + Phosphate <-> Guanine + Alpha-D-Ribose 1-phosphate in the cytosol. Purine-nucleoside phosphorylase (Guanosine) (EC 2.4.2.15), encoded by WP_020536345.1.
- Phosphate + Uridine <-> Alpha-D-Ribose 1-phosphate + Uracil in the cytosol. Pyrimidine-nucleoside phosphorylase (uracil) (EC 2.4.2.3), encoded by WP_020535771.1.
- 5-Phospho-alpha-D-ribose 1-diphosphate + Uracil -> Diphosphate + UMP in the cytosol. Uracil phosphoribosyltransferase (EC 2.4.2.9), encoded by WP_020536016.1 or WP_020539426.1 or WP_026211467.1.
- H2O + UMP -> Phosphate + Uridine in the cytosol. 5'-nucleotidase (UMP) (EC 3.1.3.5), encoded by WP_020534306.1 or WP_020536387.1 or WP_020538842.1 or WP_020538843.1.
- ATP + Uridine -> ADP + H+ + UMP in the cytosol. Uridine kinase  ATPUridine (EC 2.7.1.48), encoded by WP_020539413.1.
- ATP + UMP <-> ADP + UDP in the cytosol. UMP kinase (EC 2.7.4.4), encoded by WP_020535066.1 or WP_020539441.1.
- GTP + Uridine -> GDP + H+ + UMP in the cytosol. Uridine kinase (GTP:Uridine) (EC 2.7.1.48), encoded by WP_020539413.1.
- Cytosine + H+ + H2O -> Ammonium + Uracil in the cytosol. Cytosine deaminase (EC 3.5.4.1), encoded by WP_020534600.1.
- ATP + CMP <-> ADP + CDP in the cytosol. Cytidylate kinase (CMP) (EC 2.7.4.25), encoded by WP_020539441.1.
- ATP + CDP <-> ADP + CTP in the cytosol. Nucleoside-diphosphate kinase (ATP:CDP) (EC 2.7.4.6), encoded by WP_020537630.1.
- CTP + H2O -> CDP + H+ + Phosphate in the cytosol. Nucleoside-triphosphatase (CTP) (EC 3.6.1.5), encoded by WP_020536298.1 or WP_020537212.1.
- CDP + H+ + Phosphoenolpyruvate -> CTP + Pyruvate in the cytosol. Pyruvate kinase(4) (EC 2.7.1.40), encoded by WP_020537153.1.
- CTP + H2O -> CMP + H+ + Diphosphate in the cytosol. Nucleoside triphosphate pyrophosphorylase (ctp) (EC 3.6.1.8), encoded by WP_020534435.1 or WP_020534438.1 or WP_020534799.1.
- CTP + Reduced thioredoxin -> DCTP + H2O + Oxidized thioredoxin in the cytosol. Ribonucleoside triphosphate reductase  CTP (EC 1.17.4.2), encoded by WP_044086460.1.
- DCTP + H+ + H2O -> DUTP + Ammonium in the cytosol. DCTP deaminase (EC 3.5.4.13), encoded by WP_020536920.1.
- DUTP + H2O -> DUMP + H+ + Diphosphate in the cytosol. DUTP diphosphatase (EC 3.6.1.23), encoded by WP_020534438.1 or WP_020537209.1.
- DUMP + H2O -> Deoxyuridine + Phosphate in the cytosol. 5'-nucleotidase (dUMP) (EC 3.1.3.89), encoded by WP_020534306.1 or WP_020536387.1 or WP_020538842.1 or WP_020538843.1.
- ATP + Deoxyuridine -> ADP + DUMP + H+ in the cytosol. Deoxyuridine kinase (ATP:Deoxyuridine) (EC 2.7.1.21), encoded by WP_020535040.1.
- DUMP + 5,10-Methylenetetrahydrofolate -> 7,8-Dihydrofolate + DTMP in the cytosol. Thymidylate synthase (EC 2.1.1.45), encoded by WP_020534104.1.
- ATP + DTMP <-> ADP + DTDP in the cytosol. DTMP kinase (EC 2.7.4.9), no gene assigned.
- ATP + DTDP <-> ADP + DTTP in the cytosol. Nucleoside-diphosphate kinase (ATP:dTDP) (EC 2.7.4.6), encoded by WP_020537630.1.
- DTTP + H2O -> DTMP + H+ + Diphosphate in the cytosol. Nucleoside triphosphate pyrophosphorylase (dttp) (EC 3.6.1.19), encoded by WP_020534438.1 or WP_020537209.1.
- DTMP + H2O -> Phosphate + Thymidine in the cytosol. 5'-nucleotidase (dTMP) (EC 3.1.3.89), encoded by WP_020534306.1 or WP_020536387.1 or WP_020538842.1 or WP_020538843.1.
- ATP + Thymidine -> ADP + DTMP + H+ in the cytosol. Thymidine kinase (ATP:thymidine) (EC 2.7.1.21), encoded by WP_020535040.1.
- ATP + DUMP <-> ADP + DUDP in the cytosol. Uridylate kinase (dUMP) (EC 2.7.4.9), encoded by WP_020539441.1.
- ATP + DUDP <-> ADP + DUTP in the cytosol. Nucleoside-diphosphate kinase (ATP:dUDP) (EC 2.7.4.6), encoded by WP_020537630.1.
- ATP + DCDP <-> ADP + DCTP in the cytosol. Nucleoside-diphosphate kinase (ATP:dCDP) (EC 2.7.4.6), encoded by WP_020537630.1.
- DCTP + H2O -> DCMP + H+ + Diphosphate in the cytosol. Nucleoside triphosphate pyrophosphorylase (dctp) (EC 3.6.1.65), encoded by WP_020534435.1 or WP_020534438.1 or WP_020534799.1 or WP_020537209.1.
- ATP + DCMP <-> ADP + DCDP in the cytosol. Cytidylate kinase (dCMP) (EC 2.7.4.25), encoded by WP_020539441.1.
- DCMP + H2O -> Deoxycytidine + Phosphate in the cytosol. 5'-nucleotidase (dCMP) (EC 3.1.3.89), encoded by WP_020534306.1 or WP_020538842.1 or WP_020538843.1.
- Deoxycytidine + H+ + H2O -> Deoxyuridine + Ammonium in the cytosol. Deoxycytidine deaminase (EC 3.5.4.5), encoded by WP_020534236.1.
- CTP + Flavodoxin (reduced) - obsolete -> DCTP + H2O + Flavodoxin (oxidized) - obsolete in the cytosol. Ribonucleoside-triphosphate reductase (CTP) (flavodoxin), no gene assigned.
- CDP + Reduced thioredoxin -> DCDP + H2O + Oxidized thioredoxin in the cytosol. Ribonucleoside-diphosphate reductase (CDP) (EC 1.17.4.1), encoded by WP_020538405.1 or (WP_020535647.1 and WP_020535648.1) or (WP_020535647.1 and WP_020535648.1 and WP_044086460.1) or (WP_020535647.1 and WP_020535648.1 and WP_083937541.1).
- 2 GTP -> 2 Diphosphate + Cyclic diguanosine monophosphate in the cytosol. Diguanylate cyclase, encoded by WP_020536847.1 or WP_020538402.1 or WP_044087246.1.
- GTP + H+ + H2O -> Ammonium + XTP in the cytosol. GTP amine hydrolysis (spontaneous), spontaneous (no gene).
- H2O + XTP -> H+ + Diphosphate + Xanthosine 5'-phosphate in the cytosol. Nucleoside triphosphate pyrophosphorylase (xtp) (EC 3.6.1.66), encoded by WP_020539616.1.
- H2O + Xanthosine 5'-phosphate -> Phosphate + Xanthosine in the cytosol. 5'-nucleotidase (XMP) (EC 3.1.3.5), encoded by WP_020534306.1 or WP_020538842.1 or WP_020538843.1.
- H2O + 5-Phosphoguanylyl(3->5)guanosine -> 2 GMP + H+ in the cytosol. Linear diguanylate phosphodiesterase, no gene assigned.
- ATP + GDP <-> ADP + GTP in the cytosol. Nucleoside-diphosphate kinase (ATP:GDP) (EC 2.7.4.6), encoded by WP_020537630.1.
- ATP + UDP <-> ADP + UTP in the cytosol. Nucleoside-diphosphate kinase (ATP:UDP) (EC 2.7.4.6), encoded by WP_020537630.1.
- H2O + UTP -> H+ + Diphosphate + UMP in the cytosol. Nucleoside triphosphate pyrophosphorylase (utp) (EC 3.6.1.8), encoded by WP_020534438.1.
- Reduced thioredoxin + UTP -> DUTP + H2O + Oxidized thioredoxin in the cytosol. Ribonucleoside triphosphate reductase  UTP (EC 1.17.4.2), encoded by WP_044086460.1.
- ATP + H+ + Nicotinate D-ribonucleotide <-> Deamino-NAD+ + Diphosphate in the cytosol. Nicotinate-nucleotide adenylyltransferase (EC 2.7.7.18), encoded by WP_020537379.1.
- DIMP + H2O -> Deoxyinosine + Phosphate in the periplasm. 5'-nucleotidase (dIMP) (periplasm), encoded by WP_020538842.1.
- DUMP + H2O -> Deoxyuridine + Phosphate in the periplasm. 5'-nucleotidase (dUMP) (EC 3.1.3.89), encoded by WP_020538842.1.
- H2O + UMP -> Phosphate + Uridine in the periplasm. 5'-nucleotidase (UMP) (EC 3.1.3.5), encoded by WP_020538842.1.
- DCMP + H2O -> Deoxycytidine + Phosphate in the periplasm. 5'-nucleotidase (dCMP) (EC 3.1.3.89), encoded by WP_020538842.1.
- CMP + H2O -> Cytidine + Phosphate in the cytosol. 5'-nucleotidase (CMP) (EC 3.1.3.91), encoded by WP_020534306.1 or WP_020538842.1 or WP_020538843.1.
- Cytidine + H+ + H2O -> Ammonium + Uridine in the cytosol. Cytidine deaminase (EC 3.5.4.5), encoded by WP_020534236.1.
- ATP + Cytidine -> ADP + CMP + H+ in the cytosol. ATP:cytidine 5'-phosphotransferase (EC 2.7.1.48), encoded by WP_020539413.1.
- Cytidine + GTP -> CMP + GDP + H+ in the cytosol. Cytidine kinase (GTP) (EC 2.7.1.48), encoded by WP_020539413.1.
- DAMP + H2O -> Deoxyadenosine + Phosphate in the periplasm. 5'-nucleotidase (dAMP) (EC 3.1.3.89), encoded by WP_020538842.1.
- AMP + H2O -> Adenosine + Phosphate in the cytosol. 5'-nucleotidase (AMP) (EC 3.1.3.5), encoded by WP_020534306.1 or WP_020538842.1 or WP_020538843.1.
- Adenosine + H+ + H2O -> Inosine + Ammonium in the cytosol. Adenosine deaminase (EC 3.5.4.4), encoded by WP_020535166.1 or WP_020538345.1.
- Adenosine + ATP -> ADP + AMP + H+ in the cytosol. Adenosine kinase (EC 2.7.1.74), encoded by WP_020534314.1 or WP_020536726.1 or WP_020537038.1.
- DGMP + H2O -> Deoxyguanosine + Phosphate in the periplasm. 5'-nucleotidase (dGMP) (EC 3.1.3.89), encoded by WP_020538842.1.
- GMP + H2O -> Guanosine + Phosphate in the periplasm. 5'-nucleotidase (GMP) (EC 3.1.3.5), encoded by WP_020538842.1.
- GTP + H2O -> GDP + H+ + Phosphate in the cytosol. Nucleoside-triphosphatase (GTP) (EC 3.6.5.6), encoded by WP_020536298.1 or WP_020537212.1.
- GTP + H2O -> GMP + H+ + Diphosphate in the cytosol. Nucleoside triphosphate pyrophosphorylase (gtp) (EC 3.6.1.8), encoded by WP_020534435.1 or WP_020534438.1.
- ATP + H2O -> AMP + H+ + Diphosphate in the cytosol. Nucleoside triphosphate pyrophosphorylase (atp) (EC 3.6.1.8), encoded by WP_020534438.1.
- H+ + Phosphoenolpyruvate + UDP -> Pyruvate + UTP in the cytosol. Pyruvate kinase(2) (EC 2.7.1.40), encoded by WP_020537153.1.
- GDP + H+ + Phosphoenolpyruvate -> GTP + Pyruvate in the cytosol. Pyruvate kinase(3) (EC 2.7.1.40), encoded by WP_020537153.1.
- ADP + Reduced thioredoxin -> DADP + H2O + Oxidized thioredoxin in the cytosol. Ribonucleoside-diphosphate reductase (ADP) (EC 1.17.4.1), encoded by WP_020538405.1 or (WP_020535647.1 and WP_020535648.1) or (WP_020535647.1 and WP_020535648.1 and WP_044086460.1) or (WP_020535647.1 and WP_020535648.1 and WP_083937541.1).
- ATP + DAMP <-> ADP + DADP in the cytosol. Deoxyadenylate kinase (EC 2.7.4.3), encoded by WP_020537038.1 or WP_020539363.1.
- ATP + DADP <-> ADP + DATP in the cytosol. Nucleoside-diphosphate kinase (ATP:dADP) (EC 2.7.4.6), encoded by WP_020537630.1.
- DATP + H+ + H2O -> DITP + Ammonium in the cytosol. DATP amine hydrolysis (spontaneous), spontaneous (no gene).
- DITP + H2O -> DIMP + H+ + Diphosphate in the cytosol. Nucleoside triphosphate pyrophosphorylase (ditp) (EC 3.6.1.66), encoded by WP_020534438.1 or WP_020539616.1.
- DIMP + H2O -> Deoxyinosine + Phosphate in the cytosol. 5'-nucleotidase (dIMP), no gene assigned.
- DATP + H2O -> DAMP + H+ + Diphosphate in the cytosol. Nucleoside triphosphate pyrophosphorylase (datp) (EC 3.6.1.19), encoded by WP_020534438.1.
- DAMP + H2O -> Deoxyadenosine + Phosphate in the cytosol. 5'-nucleotidase (dAMP) (EC 3.1.3.89), encoded by WP_020534306.1 or WP_020538842.1 or WP_020538843.1.
- Deoxyadenosine + H+ + H2O -> Deoxyinosine + Ammonium in the cytosol. Deoxyadenosine deaminase (EC 3.5.4.4), encoded by WP_020535166.1 or WP_020538345.1.
- GDP + Reduced thioredoxin -> DGDP + H2O + Oxidized thioredoxin in the cytosol. Ribonucleoside-diphosphate reductase (GDP) (EC 1.17.4.1), encoded by WP_020538405.1 or (WP_020535647.1 and WP_020535648.1) or (WP_020535647.1 and WP_020535648.1 and WP_044086460.1) or (WP_020535647.1 and WP_020535648.1 and WP_083937541.1).
- ATP + DGMP <-> ADP + DGDP in the cytosol. Deoxyguanylate kinase (dGMP:ATP) (EC 2.7.4.8), encoded by WP_020538234.1.
- ATP + DGDP <-> ADP + DGTP in the cytosol. Nucleoside-diphosphate kinase (ATP:dGDP) (EC 2.7.4.6), encoded by WP_020537630.1.
- DGTP + H2O -> DGMP + H+ + Diphosphate in the cytosol. Nucleoside triphosphate pyrophosphorylase (dgtp) (EC 3.6.1.19), encoded by WP_020534435.1 or WP_020534438.1.
- DGMP + H2O -> Deoxyguanosine + Phosphate in the cytosol. 5'-nucleotidase (dGMP) (EC 3.1.3.89), encoded by WP_020534306.1 or WP_020538842.1 or WP_020538843.1.
- Reduced thioredoxin + UDP -> DUDP + H2O + Oxidized thioredoxin in the cytosol. Ribonucleoside-diphosphate reductase (UDP) (EC 1.17.4.1), encoded by WP_020538405.1 or (WP_020535647.1 and WP_020535648.1) or (WP_020535647.1 and WP_020535648.1 and WP_044086460.1) or (WP_020535647.1 and WP_020535648.1 and WP_083937541.1).
- ATP + Reduced thioredoxin -> DATP + H2O + Oxidized thioredoxin in the cytosol. Ribonucleoside triphosphate reductase  ATP (EC 1.17.4.2), encoded by WP_044086460.1.
- GTP + Reduced thioredoxin -> DGTP + H2O + Oxidized thioredoxin in the cytosol. Ribonucleoside triphosphate reductase  GTP (EC 1.17.4.2), encoded by WP_044086460.1.

Subsystem: Nucleotide Salvage Pathway